Organism: Marinomonas aquiplantarum. Proteins placed by automatic annotation (unreviewed entries).

Sub-pathway: glutathione from L-cysteine and L-glutamate
Step 1 of 2: glutamate--cysteine ligase (EC 6.3.2.2). Genes: gshA (DFP76_102112, A0A366D454)
  L-cysteine + L-glutamate + ATP = gamma-L-glutamyl-L-cysteine + ADP + phosphate + H(+) [RHEA:13285]
Step 2 of 2: glutathione synthase (EC 6.3.2.3). Genes: gshB (DFP76_101649, A0A366D8J4)
  gamma-L-glutamyl-L-cysteine + glycine + ATP = glutathione + ADP + phosphate + H(+) [RHEA:13557]

Pathway: glutathione biosynthesis (sulfur metabolism) in Marinomonas aquiplantarum.
